L484_027314 targets
Morus notabilis, PlantRegMap

Method: promoter scan with the factor's binding motif, no further support

Genes with the motif in their promoter (1030):
40S, 60S, Ataxin-3-like, Elongation, Heat, Homeobox, L484_000059, L484_000083, L484_000089, L484_000101, L484_000118, L484_000129, L484_000134, L484_000164, L484_000199, L484_000207, L484_000212, L484_000251, L484_000295, L484_000313, L484_000360, L484_000397, L484_000452, L484_000458, L484_000464,
L484_000483, L484_000531, L484_000541, L484_000559, L484_000574, L484_000662, L484_000667, L484_000696, L484_000710, L484_000770, L484_000772, L484_000803, L484_000830, L484_000939, L484_001030, L484_001143, L484_001281, L484_001307, L484_001322, L484_001329, L484_001331, L484_001332, L484_001359, L484_001374, L484_001377,
L484_001440, L484_001444, L484_001456, L484_001478, L484_001731, L484_001748, L484_001795, L484_001807, L484_001809, L484_001844, L484_001886, L484_001908, L484_001969, L484_002015, L484_002057, L484_002071, L484_002111, L484_002142, L484_002145, L484_002183, L484_002209, L484_002217, L484_002246, L484_002253, L484_002268,
L484_002290, L484_002301, L484_002366, L484_002381, L484_002442, L484_002467, L484_002481, L484_002502, L484_002505, L484_002507, L484_002540, L484_002622, L484_002636, L484_002681, L484_002709, L484_002713, L484_002717, L484_002819, L484_002854, L484_002925, L484_002981, L484_002991, L484_003028, L484_003066, L484_003092,
L484_003126, L484_003127, L484_003187, L484_003241, L484_003256, L484_003258, L484_003263, L484_003281, L484_003282, L484_003332, L484_003334, L484_003349, L484_003384, L484_003434, L484_003479, L484_003515, L484_003564, L484_003624, L484_003668, L484_003677, L484_003719, L484_003720, L484_003739, L484_003751, L484_003774,
L484_003869, L484_003871, L484_003877, L484_003882, L484_003937, L484_004014, L484_004066, L484_004110, L484_004111, L484_004127, L484_004131, L484_004164, L484_004194, L484_004196, L484_004230, L484_004363, L484_004364, L484_004403, L484_004409, L484_004431, L484_004451, L484_004475, L484_004506, L484_004510, L484_004557,
L484_004691, L484_004697, L484_004718, L484_004788, L484_004796, L484_004842, L484_004879, L484_004892, L484_004962, L484_005019, L484_005066, L484_005076, L484_005108, L484_005122, L484_005148, L484_005150, L484_005167, L484_005169, L484_005186, L484_005224, L484_005225, L484_005258, L484_005261, L484_005296, L484_005304,
L484_005330, L484_005354, L484_005381, L484_005460, L484_005462, L484_005478, L484_005495, L484_005506, L484_005519, L484_005552, L484_005555, L484_005558, L484_005577, L484_005603, L484_005605, L484_005630, L484_005689, L484_005735, L484_005756, L484_005791, L484_005833, L484_005861, L484_005922, L484_005924, L484_005934,
L484_005993, L484_006055, L484_006062, L484_006117, L484_006119, L484_006165, L484_006223, L484_006236, L484_006320, L484_006370, L484_006371, L484_006393, L484_006437, L484_006471, L484_006501, L484_006513, L484_006533, L484_006534, L484_006549, L484_006578, L484_006591, L484_006604, L484_006625, L484_006663, L484_006668,
L484_006669, L484_006678, L484_006696, L484_006718, L484_006739, L484_006765, L484_006772, L484_006823, L484_006850, L484_006853, L484_006860, L484_006868, L484_006871, L484_006888, L484_006891, L484_006893, L484_006904, L484_006917, L484_006967, L484_006979, L484_006999, L484_007021, L484_007050, L484_007096, L484_007145,
L484_007165, L484_007166, L484_007168, L484_007169, L484_007192, L484_007193, L484_007241, L484_007284, L484_007294, L484_007298, L484_007385, L484_007394, L484_007395, L484_007401, L484_007425, L484_007456, L484_007469, L484_007481, L484_007522, L484_007587, L484_007663, L484_007691, L484_007694, L484_007697, L484_007719,
L484_007752, L484_007761, L484_007782, L484_007795, L484_007852, L484_007863, L484_007909, L484_007938, L484_007943, L484_007947, L484_007959, L484_007968, L484_007993, L484_008004, L484_008010, L484_008013, L484_008014, L484_008031, L484_008039, L484_008050, L484_008053, L484_008063, L484_008094, L484_008112, L484_008113,
L484_008144, L484_008156, L484_008223, L484_008255, L484_008256, L484_008259, L484_008270, L484_008281, L484_008299, L484_008305, L484_008323, L484_008334, L484_008383, L484_008422, L484_008441, L484_008448, L484_008452, L484_008456, L484_008463, L484_008482, L484_008517, L484_008520, L484_008541, L484_008542, L484_008582,
L484_008590, L484_008593, L484_008625, L484_008634, L484_008645, L484_008696, L484_008703, L484_008751, L484_008757, L484_008782, L484_008891, L484_008921, L484_008956, L484_008959, L484_009047, L484_009073, L484_009107, L484_009109, L484_009118, L484_009137, L484_009182, L484_009183, L484_009185, L484_009186, L484_009188,
L484_009189, L484_009191, L484_009202, L484_009210, L484_009370, L484_009388, L484_009395, L484_009421, L484_009458, L484_009503, L484_009511, L484_009525, L484_009625, L484_009668, L484_009671, L484_009687, L484_009702, L484_009704, L484_009751, L484_009755, L484_009786, L484_009822, L484_009854, L484_009855, L484_009866,
L484_009911, L484_009945, L484_009952, L484_009953, L484_009968, L484_010030, L484_010153, L484_010179, L484_010218, L484_010236, L484_010238, L484_010241, L484_010252, L484_010320, L484_010332, L484_010387, L484_010419, L484_010446, L484_010460, L484_010482, L484_010539, L484_010559, L484_010579, L484_010585, L484_010619,
L484_010656, L484_010691, L484_010718, L484_010731, L484_010762, L484_010770, L484_010778, L484_010803, L484_010804, L484_010813, L484_010830, L484_010849, L484_010859, L484_010871, L484_010898, L484_010904, L484_010928, L484_010934, L484_010954, L484_010976, L484_011031, L484_011067, L484_011069, L484_011084, L484_011101,
L484_011102, L484_011217, L484_011221, L484_011227, L484_011228, L484_011280, L484_011310, L484_011344, L484_011365, L484_011437, L484_011469, L484_011537, L484_011562, L484_011592, L484_011615, L484_011630, L484_011635, L484_011642, L484_011672, L484_011685, L484_011706, L484_011707, L484_011722, L484_011723, L484_011728,
L484_011739, L484_011761, L484_011762, L484_011766, L484_011785, L484_011797, L484_011798, L484_011810, L484_011825, L484_011840, L484_011874, L484_011887, L484_011897, L484_011937, L484_011939, L484_011958, L484_012008, L484_012037, L484_012046, L484_012072, L484_012118, L484_012188, L484_012191, L484_012199, L484_012228,
L484_012288, L484_012336, L484_012376, L484_012410, L484_012417, L484_012428, L484_012437, L484_012475, L484_012555, L484_012625, L484_012691, L484_012722, L484_012748, L484_012803, L484_012840, L484_012850, L484_012877, L484_012897, L484_012902, L484_012906, L484_012916, L484_012976, L484_013017, L484_013084, L484_013086,
L484_013133, L484_013134, L484_013137, L484_013143, L484_013207, L484_013249, L484_013291, L484_013350, L484_013397, L484_013431, L484_013453, L484_013454, L484_013469, L484_013470, L484_013504, L484_013551, L484_013563, L484_013590, L484_013658, L484_013659, L484_013690, L484_013697, L484_013750, L484_013756, L484_013760,
L484_013761, L484_013800, L484_013812, L484_013827, L484_013976, L484_013977, L484_014003, L484_014032, L484_014046, L484_014085, L484_014109, L484_014130, L484_014131, L484_014174, L484_014192, L484_014198, L484_014233, L484_014279, L484_014306, L484_014307, L484_014312, L484_014315, L484_014323, L484_014332, L484_014438,
L484_014471, L484_014475, L484_014499, L484_014511, L484_014529, L484_014531, L484_014541, L484_014543, L484_014570, L484_014607, L484_014655, L484_014712, L484_014719, L484_014769, L484_014772, L484_014847, L484_014877, L484_014881, L484_014913, L484_014970, L484_015011, L484_015021, L484_015055, L484_015057, L484_015104,
L484_015154, L484_015209, L484_015215, L484_015226, L484_015267, L484_015272, L484_015300, L484_015306, L484_015338, L484_015370, L484_015388, L484_015444, L484_015525, L484_015607, L484_015635, L484_015683, L484_015689, L484_015804, L484_015863, L484_015893, L484_015926, L484_016037, L484_016041, L484_016043, L484_016123,
L484_016162, L484_016187, L484_016214, L484_016236, L484_016271, L484_016331, L484_016354, L484_016380, L484_016381, L484_016428, L484_016477, L484_016484, L484_016533, L484_016559, L484_016561, L484_016588, L484_016601, L484_016614, L484_016617, L484_016618, L484_016650, L484_016675, L484_016748, L484_016774, L484_016775,
L484_016841, L484_016863, L484_016876, L484_016884, L484_016925, L484_016949, L484_016963, L484_016979, L484_017027, L484_017030, L484_017114, L484_017131, L484_017160, L484_017187, L484_017191, L484_017232, L484_017273, L484_017293, L484_017334, L484_017378, L484_017402, L484_017403, L484_017432, L484_017477, L484_017483,
L484_017485, L484_017518, L484_017547, L484_017627, L484_017643, L484_017680, L484_017708, L484_017717, L484_017767, L484_017785, L484_017787, L484_017790, L484_017795, L484_017837, L484_017891, L484_017986, L484_018021, L484_018110, L484_018135, L484_018142, L484_018151, L484_018174, L484_018189, L484_018226, L484_018298,
L484_018421, L484_018427, L484_018438, L484_018446, L484_018468, L484_018473, L484_018519, L484_018541, L484_018567, L484_018578, L484_018590, L484_018599, L484_018613, L484_018616, L484_018638, L484_018643, L484_018644, L484_018693, L484_018745, L484_018853, L484_018903, L484_019033, L484_019046, L484_019048, L484_019110,
L484_019118, L484_019125, L484_019155, L484_019182, L484_019213, L484_019227, L484_019247, L484_019288, L484_019303, L484_019308, L484_019347, L484_019397, L484_019401, L484_019422, L484_019425, L484_019520, L484_019562, L484_019609, L484_019627, L484_019635, L484_019646, L484_019691, L484_019706, L484_019751, L484_019796,
L484_019838, L484_019855, L484_019882, L484_019898, L484_019921, L484_019928, L484_019978, L484_020002, L484_020006, L484_020074, L484_020075, L484_020076, L484_020103, L484_020108, L484_020138, L484_020142, L484_020165, L484_020184, L484_020187, L484_020188, L484_020217, L484_020240, L484_020302, L484_020303, L484_020326,
L484_020329, L484_020331, L484_020345, L484_020380, L484_020387, L484_020388, L484_020422, L484_020507, L484_020522, L484_020529, L484_020530, L484_020555, L484_020602, L484_020653, L484_020730, L484_020747, L484_020767, L484_020829, L484_020846, L484_020921, L484_020958, L484_020971, L484_021031, L484_021126, L484_021191,
L484_021218, L484_021248, L484_021330, L484_021331, L484_021337, L484_021397, L484_021441, L484_021458, L484_021462, L484_021488, L484_021495, L484_021560, L484_021578, L484_021632, L484_021712, L484_021732, L484_021742, L484_021777, L484_021823, L484_021852, L484_021867, L484_021908, L484_021946, L484_021947, L484_022014,
L484_022083, L484_022115, L484_022154, L484_022168, L484_022185, L484_022221, L484_022230, L484_022233, L484_022283, L484_022286, L484_022328, L484_022402, L484_022454, L484_022455, L484_022467, L484_022479, L484_022495, L484_022519, L484_022537, L484_022542, L484_022568, L484_022653, L484_022655, L484_022687, L484_022695,
L484_022697, L484_022707, L484_022724, L484_022726, L484_022747, L484_022776, L484_022870, L484_022875, L484_022878, L484_022880, L484_022892, L484_022898, L484_022938, L484_022947, L484_022995, L484_023067, L484_023096, L484_023103, L484_023126, L484_023135, L484_023212, L484_023230, L484_023264, L484_023348, L484_023363,
L484_023381, L484_023395, L484_023471, L484_023492, L484_023508, L484_023518, L484_023525, L484_023531, L484_023532, L484_023534, L484_023538, L484_023556, L484_023565, L484_023584, L484_023609, L484_023679, L484_023726, L484_023790, L484_023862, L484_023882, L484_023952, L484_023954, L484_024005, L484_024011, L484_024019,
L484_024032, L484_024058, L484_024269, L484_024299, L484_024306, L484_024312, L484_024316, L484_024333, L484_024359, L484_024363, L484_024431, L484_024458, L484_024460, L484_024511, L484_024515, L484_024565, L484_024576, L484_024615, L484_024632, L484_024666, L484_024708, L484_024709, L484_024719, L484_024721, L484_024738,
L484_024777, L484_024786, L484_024787, L484_024788, L484_024790, L484_024795, L484_024840, L484_024847, L484_024857, L484_024872, L484_024940, L484_024943, L484_024944, L484_025012, L484_025033, L484_025034, L484_025036, L484_025039, L484_025064, L484_025119, L484_025120, L484_025148, L484_025150, L484_025222, L484_025246,
L484_025302, L484_025344, L484_025378, L484_025396, L484_025416, L484_025448, L484_025502, L484_025517, L484_025526, L484_025527, L484_025536, L484_025592, L484_025620, L484_025623, L484_025624, L484_025639, L484_025643, L484_025716, L484_025722, L484_025752, L484_025769, L484_025783, L484_025789, L484_025802, L484_025808,
L484_025817, L484_025845, L484_025846, L484_025874, L484_025882, L484_025891, L484_025956, L484_026014, L484_026099, L484_026134, L484_026157, L484_026188, L484_026204, L484_026268, L484_026278, L484_026291, L484_026299, L484_026323, L484_026324, L484_026345, L484_026396, L484_026434, L484_026465, L484_026555, L484_026573,
L484_026592, L484_026641, L484_026662, L484_026671, L484_026675, L484_026684, L484_026700, L484_026702, L484_026709, L484_026755, L484_026763, L484_026775, L484_026794, L484_026801, L484_026844, L484_026959, L484_026962, L484_026977, L484_027007, L484_027043, L484_027044, L484_027112, L484_027113, L484_027202, L484_027236,
L484_027270, L484_027330, L484_027364, L484_027377, L484_027380, L484_027408, L484_027419, L484_027430, L484_027451, L484_027492, L484_027561, L484_027565, L484_027573, L484_027591, L484_027635, L484_027717, L484_027756, L484_027769, L484_027794, L484_027856, L484_027867, L484_027872, L484_027879, L484_027954, L484_027983,
L484_028026, L484_028087, L484_028105, Probable, Uncharacterized
